Malonyl-CoA biosynthesis in Psychrobacillus soli

Class: Lipid metabolism. Proteins placed by automatic annotation (unreviewed entries).

Sub-pathway: malonyl-CoA from acetyl-CoA
Step 1 of 1: biotin carboxylase (EC 6.3.4.14). Genes: accC (FG383_12040, A0A544T8D1), accC (FG383_12150, A0A544T8F3)
  N(6)-biotinyl-L-lysyl-[protein] + hydrogencarbonate + ATP = N(6)-carboxybiotinyl-L-lysyl-[protein] + ADP + phosphate + H(+) [RHEA:13501]
Step 1 of 1: acetyl-CoA carboxytransferase (EC 2.1.3.15). Genes: accA (FG383_16765, A0A544ST86), accD (FG383_16770, A0A544STH9)
  N(6)-carboxybiotinyl-L-lysyl-[protein] + acetyl-CoA = N(6)-biotinyl-L-lysyl-[protein] + malonyl-CoA [RHEA:54728]
